One subsystem of EMBL GEMs Actinomadura latina NBRC 106108, a genome-scale metabolic model of Actinomadura latina NBRC 106108: 17 reactions and 2 genes.
The model file names no subsystems; reactions are grouped by the subsystem or pathway that their identifiers have in BiGG, VMH, KEGG or MetaCyc, so a group may be only a fragment of its pathway.

reaction | equation | compartment | EC | gene rule | PMID
3-methylbutanoic acid transport via diffusion (extracellular to periplasm) | 3-Methylbutanoic acid [extracellular space] ⇌ 3-Methylbutanoic acid [periplasm] | several | - | WP_067632809.1 | -
4-hydroxybenzaldehyde transport via diffusion (extracellular to periplasm) | 4-Hydroxybenzaldehyde [extracellular space] ⇌ 4-Hydroxybenzaldehyde [periplasm] | several | - | WP_067632809.1 | -
Adenosine transport via diffusion (extracellular to periplasm) | Adenosine [extracellular space] ⇌ Adenosine [periplasm] | several | - | - | -
Arsenate transporter (extracellular to periplasm) | Arsenate [extracellular space] ⇌ Arsenate [periplasm] | several | - | WP_067632809.1 | -
Benzyl alcohol transport via diffusion (extraorganism to periplasm) | Benzyl alcohol [periplasm] ⇌ Benzyl alcohol [extracellular space] | several | - | WP_067632809.1 | -
Benzoate transport via diffusion (extracellular to periplasm) | Benzoate [extracellular space] ⇌ Benzoate [periplasm] | several | - | WP_067632809.1 | -
Deoxyadenosine transport via diffusion (extracellular to periplasm) | Deoxyadenosine [extracellular space] ⇌ Deoxyadenosine [periplasm] | several | - | - | -
Deoxycytidine transport via diffusion (extracellular to periplasm) | Deoxycytidine [extracellular space] ⇌ Deoxycytidine [periplasm] | several | - | - | -
Guanine transport via diffusion (extracellular to periplasm) | Guanine [extracellular space] ⇌ Guanine [periplasm] | several | - | WP_067632809.1 | -
4-hydroxyphenylacetate transport via diffusion (extracellular to periplasm) | 4-Hydroxyphenylacetate [extracellular space] ⇌ 4-Hydroxyphenylacetate [periplasm] | several | - | WP_067639406.1 | -
Isobutyrate transport via diffusion (extracellular to periplasm) | Isobutyrate [extracellular space] ⇌ Isobutyrate [periplasm] | several | - | WP_067632809.1 | -
Xylt1 | M-Xylene [extracellular space] ⇌ M-Xylene [periplasm] | several | - | - | -
Protoheme transport irreversible out via diffusion (periplasm to extracellular) | Protoheme [periplasm] → Protoheme [extracellular space] | several | - | - | -
P Xylt1 | P-methyltoluene [extracellular space] ⇌ P-methyltoluene [periplasm] | several | - | - | -
Toluene  outer membrane porin transport | Toluene [extracellular space] ⇌ Toluene [periplasm] | several | - | WP_067632809.1 | -
Tetradecenoate transport via facilitated irreversible diffusion (extracellular to periplasm) | Tetradecenoate (n-C14:1) [extracellular space] → Tetradecenoate (n-C14:1) [periplasm] | several | - | - | -
Vanillin transport via diffusion  extracellular to periplasm | Vanillin [extracellular space] ⇌ Vanillin [periplasm] | several | - | - | -

Genes: WP_067632809.1, WP_067639406.1

Subsystem: Transport, Outer Membrane